Tetrahydrofolate interconversion in Penicillium griseofulvum

Class: One-carbon metabolism. Proteins placed by automatic annotation (unreviewed entries).

Member: glycine hydroxymethyltransferase (EC 2.1.2.1). Genes: PGRI_025790 (A0A135LIE1), PGRI_078390 (A0A135M0J4)
  (6R)-5,10-methylene-5,6,7,8-tetrahydrofolate + glycine + H2O = (6S)-5,6,7,8-tetrahydrofolate + L-serine [RHEA:15481]
Other members. Genes: PGRI_048960 (A0A135LB14), PGRI_051160 (A0A135LBM3), PGRI_055560 (A0A135LKY5)
